# spermatogenic failure 78

Organism: Mus musculus
Source: Rat Genome Database disease ontology annotations
Evidence codes: ISO sequence orthology

A spermatogenic failure characterized by sperm with abnormal acrosome structure due to a manchette assembly defect that has material basis in homozygous mutation in the IQCN gene on chromosome 19p13.11.

Genes annotated directly (1):
- Iqcn (IQ motif containing N): ISO from OMIM; ISO from ClinVar PMID:25741868

Identifier: DOID:0070577
Synonyms: SPGF78
Parent terms: is a autosomal recessive disease; is a spermatogenic failure
